MapMan bin: Amino acid metabolism > biosynthesis > pyruvate family > pyruvate-derived amino acids > leucine > 2-isopropylmalate synthase
Species: Triticum aestivum
Database: MapMan bin assignment (PLAZA 5.0)
Identifier: 4.1.3.2.5.1
Parent bin: Amino acid metabolism > biosynthesis > pyruvate family > pyruvate-derived amino acids > leucine

Genes assigned to this bin (2):
- LOC123111229 (2-isopropylmalate synthase A)
- LOC123103026 (2-isopropylmalate synthase A)
